One subsystem of 2584944.3 (emmamglass/ProbioticsAndWomensHealth), a genome-scale metabolic model of Sutterella faecalis: 3 reactions and 1 gene.
The model file names no subsystems; reactions are grouped by the subsystem or pathway that their identifiers have in BiGG, VMH, KEGG or MetaCyc, so a group may be only a fragment of its pathway.
Gene identifiers with a prefix, such as abaw:D5400_05075, appear to be sequence matches in KEGG and can belong to other species.

1. RXN-7658, EC 1.3.1.-
   NADPH + H+ + Geranylgeranyl diphosphate <=> Dihydrogeranylgeranyl diphosphate + NADP  (cytosol)
   Genes: abaw:D5400_05075

2. RXN-7659, EC 1.3.1.-
   NADPH + H+ + Dihydrogeranylgeranyl diphosphate <=> NADP + Tetrahydrogeranylgeranyl diphosphate  (cytosol)
   Genes: abaw:D5400_05075

3. RXN-7660, EC 1.3.1.-
   Tetrahydrogeranylgeranyl diphosphate + NADPH + H+ <=> Phytyl diphosphate + NADP  (cytosol)
   Genes: abaw:D5400_05075

Subsystem: phytyl diphosphate biosynthesis